Pathway: Non-homologous end-joining - Rhizobium brockwellii
KEGG pathway rbw03450
Organism: Rhizobium brockwellii (Prokaryotes > Bacteria > Alphaproteobacteria > Rhizobium)
Genes are placed on KEGG's reference pathway by orthology. The organism may not use every step.
Class: Genetic Information Processing > Replication and repair

Genes:
* RLCC275e_01435: Ku protein [K10979]
* RLCC275e_01440: Ku protein [K10979]
* RLCC275e_24305: ATP-dependent DNA ligase [K01971; EC 6.5.1.1]
* ligD (RLCC275e_24395): DNA ligase D [K01971; EC 6.5.1.1]
* RLCC275e_29175: DNA polymerase domain-containing protein [K01971; EC 6.5.1.1]
* RLCC275e_34090: ATP-dependent DNA ligase [K01971; EC 6.5.1.1]
